# Nguyenibacter sp. L1

Carbohydrate-active enzymes of this genome, by CAZy family (locus or protein name [GenBank protein]).
Taxonomy ID: 2497651
Lineage: cellular organisms; Bacteria; Pseudomonadati; Pseudomonadota; Alphaproteobacteria; Acetobacterales; Acetobacteraceae; Nguyenibacter; unclassified Nguyenibacter
Glycoside Hydrolases (GH) in 40 proteins; GlycosylTransferases (GT) in 54 proteins; Carbohydrate Esterases (CE) in 3 proteins; Carbohydrate-Binding Modules (CBM) in 3 proteins

GH3 (3): QN315_03000 [WRH88611.1]; QN315_07250 [WRH89386.1]; QN315_09470 [WRH89795.1]
GH5 (1): QN315_03670 [WRH88733.1]
GH8 (1): QN315_02305 [WRH88489.1]
GH13 (4): QN315_13625 [WRH87018.1]; QN315_08060 [WRH89531.1]; QN315_09355 [WRH89778.1]; QN315_08760 (TreY) [WRH89667.1]
GH15 (2): QN315_18545 [WRH87913.1]; QN315_13225 [WRH86947.1]
GH16 (2): QN315_16035 [WRH87458.1]; QN315_03435 [WRH88687.1]
GH20 (2): QN315_12150 [WRH86762.1]; QN315_12860 [WRH89949.1]
GH23 (5): QN315_02995 [WRH88610.1]; QN315_15260 [WRH87315.1]; QN315_10175 [WRH86413.1]; QN315_00600 [WRH88182.1]; QN315_09645 [WRH89827.1]
GH31 (2): QN315_13150 [WRH86934.1]; QN315_09450 [WRH89791.1]
GH32 (2): QN315_11655 [WRH86672.1]; QN315_04430 [WRH88877.1]
GH37 (2): QN315_14890 (TreF) [WRH87249.1]; QN315_10535 (TreF) [WRH89917.1]
GH77 (1): QN315_08765 (MalQ) [WRH89668.1]
GH102 (1): QN315_01455 [WRH88337.1]
GH103 (1): QN315_00130 [WRH88102.1]
GH133 (1): QN315_13655 [WRH87024.1]
GH144 (1): QN315_06965 [WRH89861.1]
GH176 (1): QN315_10160 [WRH86410.1]
GH186 (1): QN315_06445 [WRH89242.1]
GH188 (1): QN315_00780 [WRH88217.1]
GHnc (3): QN315_13650 [WRH87023.1]; QN315_09035 [WRH89718.1]; QN315_04425 [WRH88876.1]
GT2 (13): QN315_12495 [WRH86819.1]; QN315_02290 (BcsA) [WRH88486.1]; QN315_17935 [WRH87805.1]; QN315_17795 [WRH87778.1]; QN315_06440 (MdoH) [WRH89241.1]; QN315_03695 [WRH88738.1]; QN315_11365 (fragment) [WRH89931.1]; QN315_07415 [WRH89409.1]; QN315_11455 [WRH89935.1]; QN315_03525 [WRH88704.1]; QN315_04260 [WRH88845.1]; QN315_03665 [WRH88732.1]; QN315_03540 [WRH88707.1]
GT2+GT2 (1): QN315_04270 (fragment) [WRH88847.1]
GT2+GT4 (1): QN315_07405 [WRH89407.1]
GT4 (19): QN315_15800 [WRH87418.1]; QN315_03085 [WRH88627.1]; QN315_03035 [WRH88618.1]; QN315_14820 [WRH87235.1]; QN315_15025 [WRH87273.1]; QN315_02950 [WRH88601.1]; QN315_02475 [WRH88519.1]; QN315_10030 [WRH86388.1]; QN315_03080 [WRH88626.1]; QN315_02890 [WRH88589.1]; QN315_12910 [WRH86895.1]; QN315_19000 [WRH87988.1]; QN315_03055 [WRH88622.1]; QN315_03060 [WRH90098.1]; QN315_03490 [WRH88697.1]; QN315_03690 [WRH88737.1]; QN315_03515 [WRH88702.1]; QN315_17085 [WRH90006.1]; QN315_03720 [WRH88743.1]
GT5 (1): QN315_08785 (GlgA) [WRH89672.1]
GT9 (2): QN315_10025 [WRH86387.1]; QN315_17080 (fragment) [WRH90005.1]
GT19 (1): QN315_17060 (LpxB) [WRH87652.1]
GT20 (1): QN315_06305 [WRH89218.1]
GT21 (1): QN315_15235 (HpnI) [WRH87311.1]
GT26 (1): QN315_03710 [WRH88741.1]
GT28 (1): QN315_17535 (MurG) [WRH87731.1]
GT30 (1): QN315_17190 [WRH87673.1]
GT32 (1): QN315_08710 [WRH89657.1]
GT35 (1): QN315_04920 (GlgP) (fragment) [WRH88971.1]
GT51 (1): QN315_10365 [WRH86447.1]
GT70 (1): QN315_03685 [WRH88736.1]
GT87+GT87 (1): QN315_07470 [WRH89419.1]
GT107 (1): QN315_03045 [WRH88620.1]
GT119 (2): QN315_17540 [WRH87732.1]; QN315_02735 (RodA) [WRH88563.1]
GTnc (2): QN315_17805 [WRH87780.1]; QN315_03520 (fragment) [WRH88703.1]
CE4 (1): QN315_01110 (PuuE) [WRH88274.1]
CE9 (1): QN315_12865 (NagA) [WRH86886.1]
CE11 (1): QN315_17500 (LpxC) [WRH90013.1]
CBM48+GH13 (3): QN315_08780 (GlgB) [WRH89671.1]; QN315_08770 (TreZ) [WRH89669.1]; QN315_08775 (GlgX) [WRH89670.1]